Cell division > meiotic recombination > meiotic crossover > class I interference-sensitive crossover pathway > accessory scaffold protein (SPO22/ZIP4)
Spirodela polyrhiza, MapMan bin assignment (MapMan store resource 545)

Identifier: 13.3.5.1.7
Parent bin: Cell division > meiotic recombination > meiotic crossover > class I interference-sensitive crossover pathway

Genes assigned to this bin (1):
- spipo4g0084300
